EMBL GEMs Desulfocarbo indianensis SCBM: genome-scale metabolic model of Desulfocarbo indianensis SCBM
Built automatically with CarveMe from the RefSeq genome (Machado et al. 2018, PMID 30192979).

The model has 1452 reactions, 1092 metabolites and 772 genes. Metabolites by compartment: cytosol 803, periplasm 162, extracellular space 127.
The model file names no subsystems; reactions are grouped by the subsystem or pathway that their identifiers have in BiGG, VMH, KEGG or MetaCyc, so a group may be only a fragment of its pathway.

Subsystems (reactions, genes):
- Glycerophospholipid metabolism: 130, 18
- Exchange and demand reactions: 128, 0
- Cofactor and Prosthetic Group Biosynthesis: 125, 92
- Cell Envelope Biosynthesis: 96, 47
- Transport, Inner Membrane: 93, 44
- Nucleotide Salvage Pathway: 85, 53
- Alternate Carbon Metabolism: 62, 69
- Lipopolysaccharide Biosynthesis / Recycling: 58, 38
- Transport: 54, 51
- Membrane Lipid Metabolism: 52, 29
- Transport, Outer Membrane Porin: 50, 4
- Inorganic Ion Transport and Metabolism: 33, 29
- Murein Recycling: 31, 20
- Transport, extracellular: 30, 21
- Arginine and proline metabolism: 27, 24
- Purine and Pyrimidine Biosynthesis: 23, 24
- Tyrosine, Tryptophan, and Phenylalanine Metabolism: 22, 29
- Glycolysis / Gluconeogenesis: 20, 29
- Valine, leucine, and isoleucine metabolism: 17, 13
- Reactions with no subsystem: 15, 13
- Transport, Outer Membrane: 13, 12
- Pentose phosphate pathway: 13, 13
- Aromatic Compound degradation: 12, 11
- Threonine and Lysine Metabolism: 12, 13
- Energy Metabolism: 10, 16
- Amino acids and related molecules: 10, 7
- Citric Acid Cycle: 9, 11
- Methionine Metabolism: 9, 7
- Alanine and Aspartate Metabolism: 9, 14
- Histidine metabolism: 9, 9
- Folate Metabolism: 9, 7
- Murein Biosynthesis: 9, 8
- Vitamins and Cofactor Biosynthesis: 8, 8
- Cysteine Metabolism: 8, 9
- Glycine and Serine Metabolism: 7, 7
- Lipids: 6, 6
- Pyruvate metabolism: 6, 8
- Nitrogen metabolism: 6, 6
- Oxidative Phosphorylation: 6, 9
- NAD Metabolism: 6, 4
- Aromatic Compounds Degradation, B Ketoadipate pathway: 5, 2
- Amino Acid Metabolism: 5, 6
- Lysine metabolism: 5, 3
- Methylglyoxal Metabolism: 4, 3
- 4 hydroxyphenylacetate catabolism: 4, 4
- Wood Ljungadhl Pathway: 4, 13
- Valine, leucine and isoleucine degradation: 4, 4
- Central Metabolism: 4, 5
- Glutamate metabolism: 4, 5
- Fatty Acid Degradation: 3, 7
- Propanoate metabolism: 3, 7
- Nucleotide Metabolism: 3, 3
- Folate biosynthesis: 3, 1
- Fatty acid activation: 3, 3
- Fructose and mannose metabolism: 3, 5
- Anaplerotic Reactions: 3, 5
- PHAs Metabolism: 2, 1
- Tyrosine metabolism: 2, 2
- Nucleotides and nucleic acids: 2, 0
- Nucleotides: 2, 2
- Purine synthesis: 2, 1
- Tryptophan metabolism: 2, 3
- Butanoate metabolism: 2, 2
- Pyrimidine metabolism: 2, 2
- Secondary transporters: 2, 0
- Glyoxylate Metabolism: 2, 2
- Carbohydrates and related molecules: 2, 0
- Mannitol Metabolism: 2, 1
- Biomass and maintenance functions: 2, 2
- TCA cycle: 2, 2
- Gluconeogenesis: 2, 0
- Benzoate degradation: 1, 2
- Aminosugars metabolism: 1, 0
- Riboflavin metabolism: 1, 1
- Alternate Carbon, Butanediol Metabolism: 1, 3
- Stickland Reaction: 1, 0
- Glycerolipid metabolism: 1, 1
- Redox Metabolism: 1, 1
- Glycine, serine and threonine metabolism: 1, 1
- Pyrimidine catabolism: 1, 2
- Glyoxylate and dicarboxylate metabolism: 1, 1
- Glutathione metabolism: 1, 1
- Terpenoid backbone biosynthesis: 1, 2
- Citrate cycle (TCA cycle): 1, 1
- Channel-type facilitator: 1, 1
- Starch and sucrose metabolism: 1, 1
- Photosynthesis: 1, 1
- Inositol phosphate metabolism: 1, 0
- 1 2 Propanediol Catabolism: 1, 2
- Inositol Metabolism: 1, 2
- Nicotinate and nicotinamide metabolism: 1, 1
- Purine metabolism: 1, 1
- Other: 1, 0
- Membrane bioenergetics: 1, 0
- Vitamin B6 metabolism: 1, 0
- Raffinose Metabolism: 1, 1
- Alanine, aspartate and glutamate metabolism: 1, 1
- SUCC transport: 1, 1
- SUC transport: 1, 0
- Lipopolysaccharide biosynthesis: 1, 1
- ATP-driven transport: 1, 5
- Glycine, serine, alanine, and threonine metabolism: 1, 1
- Thiamine metabolism: 1, 0
- Sulfur metabolism: 1, 0
- Transport, ABC system: 1, 5

Biomass reaction Biomass reaction: 0.000215957 10-Formyltetrahydrofolate + 0.497466 L-Alanine + 0.000215957 S-Adenosyl-L-methionine + 0.286451 L-Arginine + 0.233442 L-Asparagine + 0.233442 L-Aspartate + 52.4155 ATP + 0.00504062 Calcium + 0.00504062 Chloride + 0.000557809 Coenzyme A + 9.68419e-05 Co2+ + 0.129292 CTP + 0.000686609 Cu2+ + 0.0886878 L-Cysteine + 0.0253397 DATP + 0.0261638 DCTP + 0.0261638 DGTP + 0.0253397 DTTP + 0.000215957 Flavin adenine dinucleotide oxidized + 0.00650293 Fe2+ + 0.00756142 Fe3+ + 0.254849 L-Glutamine + 0.254849 L-Glutamate + 0.59329 Glycine + 0.208303 GTP + 47.0666 H2O + 0.0917461 L-Histidine + 0.281354 L-Isoleucine + 0.189029 Potassium + 0.436303 L-Leucine + 0.332324 L-Lysine + 0.148832 L-Methionine + 0.00840103 Magnesium + 0.000215957 5,10-Methylenetetrahydrofolate + 0.000669178 Mn2+ + 9.68419e-05 Menaquinol 8 + 0.00177318 Nicotinamide adenine dinucleotide + 0.000432883 Nicotinamide adenine dinucleotide phosphate + 0.179414 L-Phenylalanine + 0.214074 L-Proline + 0.000215957 Pyridoxal 5'-phosphate + 0.000215957 Riboflavin + 0.208977 L-Serine + 0.004201 Sulfate + 0.000215957 5,6,7,8-Tetrahydrofolate + 0.000215957 Thiamine diphosphate + 0.245675 L-Threonine + 0.0550478 L-Tryptophan + 0.133541 L-Tyrosine + 0.0968419 Undecaprenyl-diphospho-N-acetylmuramoyl-(N-acetylglucosamine)-L-ala-D-glu-meso-2,6-diaminopimeloyl-D-ala-D-ala + 0.139553 UTP + 0.409798 L-Valine + 0.000330231 Zinc => 52.2462 ADP + 52.2462 H+ + 52.242 Phosphate + 0.749462 Diphosphate